A KEGG organism pathway
Organism: Rhodophyticola porphyridii (Prokaryotes > Bacteria > Alphaproteobacteria > Rhodophyticola)
Projected from a reference pathway through KEGG orthologs, so not all of it need apply to this organism.
Only part of this genome's gene assignments is listed here.

## Reactions
Succinate + Quinone => Fumarate + Hydroquinone. Quinone + Succinate <=> Hydroquinone + Fumarate (R02164, EC 1.3.5.1). Catalysed by succinate dehydrogenase flavoprotein subunit: sdhA (ABWH90_12940); succinate dehydrogenase membrane anchor subunit: sdhD (ABWH90_12935).
Ubiquinone + NADH + H+ => Ubiquinol + NAD+. Ubiquinone + NADH + H+ + 4 H+ <=> Ubiquinol + NAD+ + 4 H+ (R11945, EC 7.1.1.2). Catalysed by NADH-quinone oxidoreductase subunit F: nuoF (ABWH90_03185); NADH-quinone oxidoreductase subunit G: nuoG (ABWH90_03210); NADH-quinone oxidoreductase subunit H: nuoH (ABWH90_03220); NADH-quinone oxidoreductase subunit I: nuoI (ABWH90_03225); NADH-quinone oxidoreductase subunit K: nuoK (ABWH90_03240); NADH-quinone oxidoreductase subunit L: nuoL (ABWH90_03245); NADH-quinone oxidoreductase subunit N: nuoN (ABWH90_03255).

## Other genes on the map
ccoN (ABWH90_00385): cytochrome c oxidase cbb3-type subunit I [K00404; EC 7.1.1.9]
ccoO (ABWH90_00390): cytochrome c oxidase cbb3-type subunit II [K00405]
ccoP (ABWH90_00400): cytochrome c oxidase cbb3-type subunit III [K00406]
petA (ABWH90_16150): ubiquinol-cytochrome c reductase iron-sulfur subunit [K00411; EC 7.1.1.8]
ABWH90_12550: F0F1 ATP synthase subunit A [K02108]
atpA (ABWH90_12125): F-type H+/Na+-transporting ATPase subunit alpha [K02111; EC 7.1.2.2, 7.2.2.1]
atpD (ABWH90_12115): F-type H+/Na+-transporting ATPase subunit beta [K02112; EC 7.1.2.2, 7.2.2.1]
cyoE (ABWH90_03555): heme o synthase [K02257; EC 2.5.1.141]
ctaD (ABWH90_02590): cytochrome c oxidase subunit I [K02274; EC 7.1.1.9]
coxB (ABWH90_03550): cytochrome c oxidase subunit II [K02275; EC 7.1.1.9]
ABWH90_08190: c-type cytochrome [K08738]
ppk2 (ABWH90_07870): polyphosphate kinase [K22468; EC 2.7.4.34]
ppk2 (ABWH90_08880): polyphosphate kinase [K22468; EC 2.7.4.34]

This pathway is Oxidative phosphorylation - Rhodophyticola porphyridii.
KEGG pathway rpoh00190
Class: Metabolism > Energy metabolism

## Modules complete in this genome
Cytochrome c oxidase, cbb3-type (M00156)
NADH:quinone oxidoreductase, prokaryotes (M00144)
Succinate dehydrogenase, prokaryotes (M00149)
Cytochrome bc1 complex respiratory unit (M00151)
Cytochrome c oxidase, prokaryotes (M00155)
F-type ATPase, prokaryotes and chloroplasts (M00157)
